# Photosynthesis > photophosphorylation > cytochrome b6/f complex > assembly > assembly factor (HCF222)

Organism: Beta vulgaris
Source: MapMan bin assignment (PLAZA 5.0)

Genes assigned to this bin (1):
- EL10Ac8g20552

Identifier: 1.1.2.9.4
Parent bin: Photosynthesis > photophosphorylation > cytochrome b6/f complex > assembly
